EMBL GEMs Pediococcus cellicola DSM 17757: Nucleotide Metabolism
Organism: Pediococcus cellicola DSM 17757
4 reactions and 4 genes.
The model file names no subsystems; reactions are grouped by the subsystem or pathway that their identifiers have in BiGG, VMH, KEGG or MetaCyc, so a group may be only a fragment of its pathway.

- AMP + Inorganic triphosphate <-> ADP + Diphosphate in the cytosol. Adenylate kinase (Inorganic triphosphate) (EC 2.7.4.3), encoded by WP_057751200.1.
- CMP + H+ + H2O -> Ammonium + UMP in the cytosol. CMP deaminase (EC 3.5.4.12), encoded by WP_057747711.1.
- ATP + Ammonium + UTP -> ADP + CTP + 2 H+ + Phosphate in the cytosol. CTP synthase  NH3 (EC 6.3.4.2), encoded by WP_057751971.1.
- H+ + H2O + 5-Methylcytosine <-> Ammonium + Thymine in the cytosol. 5-Methylcytosine aminohydrolase (EC 3.5.4.1), encoded by WP_057750532.1.